Gut microbiome atlas model msp_0518: Phenylalanine metabolism
Organism: unclassified Coriobacteriia (metagenomic species pangenome msp_0518)
10 reactions.
The model file names no subsystems; reactions are grouped by the subsystem or pathway that their identifiers have in BiGG, VMH, KEGG or MetaCyc, so a group may be only a fragment of its pathway.

1. acetaldehyde:NAD+ oxidoreductase (CoA-acetylating) (rxn00171), EC 1.2.1.10
   NAD + CoA + Acetaldehyde => NADH + Acetyl-CoA + H+  (cytosol)

2. L-Phenylalanine:2-oxoglutarate aminotransferase (rxn00493), EC 2.6.1.1, 2.6.1.1, 2.6.1.9, 2.6.1.5, 2.6.1.57, 2.6.1.58, 2.6.1.9
   2-Oxoglutarate + L-Phenylalanine <=> L-Glutamate + Phenylpyruvate  (cytosol)

3. N-Benzoylglycine amidohydrolase (rxn01037), EC 3.5.1.32
   H2O + Hippurate <=> Glycine + Benzoate  (cytosol)

4. Phenylpropanoate:NAD+ delta2-oxidoreductase (rxn01610), EC 1.3.1.31
   NADH + H+ + (E)-Cinnamate => NAD + Phenylpropanoate  (cytosol)

5. 3-phenylpropanoate,NADH:oxygen oxidoreductase (2,3-hydroxylating) (rxn04597), EC 1.14.12.19, 1.14.12.-
   NADH + O2 + H+ + Phenylpropanoate => NAD + cis-3-(3-carboxyethyl)-3,5-cyclohexadiene-1,2-diol  (cytosol)

6. Phenylglyoxylate:NAD+ oxidoreductase (rxn01772), EC 1.2.1.58
   NAD + CoA + Benzoylformate => NADH + CO2 + Benzoyl-CoA  (cytosol)

7. 2-phenylacetamide amidohydrolase (rxn01843), EC 3.5.1.4
   H2O + H+ + 2-Phenylacetamide <=> NH3 + PACT  (cytosol)

8. Phenylacetate:CoA ligase (rxn01842), EC 6.2.1.30
   ATP + CoA + PACT => PPi + AMP + Phenylacetyl-CoA  (cytosol)

9. trans-Cinnamate,NADH:oxygen oxidoreductase (2,3-hydroxylating) (rxn04598), EC 1.14.12.19, 1.14.12.-
   NADH + O2 + H+ + (E)-Cinnamate => NAD + cis-3-(3-Carboxyethenyl)-3,5-cyclohexadiene-1,2-diol  (cytosol)

10. (S)-3-hydroxyacyl-CoA:NAD+ oxidoreductase (rxn04750), EC 1.1.1.35
   NADH + H+ + 3-Oxoadipyl-CoA => NAD + (3S)-3-Hydroxyadipyl-CoA  (cytosol)